EMBL GEMs Flavobacterium terrae DSM 18829: Reactions with no subsystem
Organism: Flavobacterium terrae DSM 18829
17 reactions and 12 genes.

1. 4 carboxymuconolactone decarboxylase, EC 4.1.1.44
   4-Carboxymuconolactone -> CO2 + H+ + 5-Oxo-4,5-dihydrofuran-2-acetate  (cytosol)
   Genes: WP_073311540.1

2. Oxygen Independent coproporphyrinogen-III oxidase
   2 S-Adenosyl-L-methionine + Coproporphyrinogen III + 2 NADPH + 2 Ferredoxin (oxidized form 4:2) -> 2 CO2 + 2 5'-Deoxyadenosine + 2 H+ + 2 L-Methionine + 2 NADP+ + Protoporphyrinogen IX + 2 Ferredoxin (reduced form 4:2)  (cytosol)
   Genes: WP_073307572.1

3. Biomass reaction
   0.000215957 10-Formyltetrahydrofolate + 0.497466 L-Alanine + 0.000215957 S-Adenosyl-L-methionine + 0.286451 L-Arginine + 0.233442 L-Asparagine + 0.233442 L-Aspartate + 52.4155 ATP + 0.00504062 Calcium + 0.00504062 Chloride + 0.000557809 CoA + 9.68419e-05 Co2+ + 0.129292 CTP + 0.000686609 Cu2+ + 0.0886878 L-Cysteine + 0.0253397 DATP + 0.0261638 DCTP + 0.0261638 DGTP + 0.0253397 DTTP + 0.000215957 FAD + 0.00650293 Fe2+ + 0.00756142 Fe3+ + 0.254849 L-Glutamine + 0.254849 L-Glutamate + 0.59329 Glycine + 0.208303 GTP + 47.0666 H2O + 0.0917461 L-Histidine + 0.281354 L-Isoleucine + 0.189029 Potassium + 0.436303 L-Leucine + 0.332324 L-Lysine + 0.148832 L-Methionine + 0.00840103 Magnesium + 0.000215957 5,10-Methylenetetrahydrofolate + 0.000669178 Mn2+ + 9.68419e-05 Menaquinol 8 + 0.00177318 NAD+ + 0.000432883 NADP+ + 0.179414 L-Phenylalanine + 0.214074 L-Proline + 0.000215957 Pyridoxal 5'-phosphate + 0.000215957 Riboflavin + 0.208977 L-Serine + 0.004201 Sulfate + 0.000215957 5,6,7,8-Tetrahydrofolate + 0.000215957 Thiamine diphosphate + 0.245675 L-Threonine + 0.0550478 L-Tryptophan + 0.133541 L-Tyrosine + 0.0968419 Undecaprenyl-diphospho-N-acetylmuramoyl-(N-acetylglucosamine)-L-ala-D-glu-meso-2,6-diaminopimeloyl-D-ala-D-ala + 0.139553 UTP + 0.409798 L-Valine + 0.000330231 Zinc -> 52.2462 ADP + 52.2462 H+ + 52.242 Phosphate + 0.749462 Diphosphate  (cytosol)

4. Cystathionine b synthase
   L-Homocysteine + L-Serine -> H2O + L Cystathionine  (cytosol)

5. Cystathionine g lyase
   H2O + L Cystathionine -> 2-Oxobutanoate + L-Cysteine + Ammonium  (cytosol)
   Genes: WP_073308380.1

6. Cysteine lyase (nadph)
   L-Cysteine + H+ + NADPH -> L-Alanine + Hydrogen sulfide + NADP+  (cytosol)
   Genes: WP_073308972.1

7. SCYSSL
   2 Reduced glutathione + S-Sulfo-L-cysteine <-> L-Cysteine + Oxidized glutathione + H+ + Sulfite  (cytosol)

8. 3 hydroxyacyl CoA dehydratase  3 hydroxydodecanoyl CoA
   (S)-3-Hydroxydodecanoyl-CoA <-> H2O + Trans Dodec 2 enoyl CoA  (cytosol)

9. Glutathione peroxidase
   Oxidized glutathione + 2 H2O <-> 2 Reduced glutathione + Hydrogen peroxide  (extracellular space)
   Genes: WP_073309354.1

10. 3 hydroxyacyl CoA dehydrogenase  acetoacetyl CoA
   Acetoacetyl-CoA + H+ + NADH <-> NAD+ + S 3 Hydroxybutyryl CoA  (cytosol)
   Genes: WP_073311228.1 or WP_073312155.1

11. 3 hydroxyacyl CoA dehydratase  3 hydroxybutanoyl CoA
   S 3 Hydroxybutyryl CoA <-> Crotonoyl-CoA + H2O  (cytosol)

12. Hydroxymethylglutaryl CoA synthase (ir), EC 2.3.3.10
   Acetoacetyl-CoA + Acetyl-CoA + H2O -> CoA + H+ + Hydroxymethylglutaryl CoA  (cytosol)
   Genes: WP_073310903.1

13. Hydroxymethylglutaryl CoA reductase (ir), EC 1.1.1.34
   2 H+ + 2 NADPH + Hydroxymethylglutaryl CoA -> CoA + 2 NADP+ + R Mevalonate  (cytosol)
   Genes: WP_073308826.1

14. IMP cyclohydrolase, EC 3.5.4.10
   5-Formamido-1-(5-phospho-D-ribosyl)imidazole-4-carboxamide -> H2O + IMP  (cytosol)
   Genes: WP_073308848.1

15. Nicotinate phosphoribosyltransferase
   Nicotinate D-ribonucleotide + Diphosphate <-> H+ + Nicotinate + 5-Phospho-alpha-D-ribose 1-diphosphate  (cytosol)

16. Phosphoglycerate kinase
   3-Phospho-D-glyceroyl phosphate + ADP <-> 3-Phospho-D-glycerate + ATP  (cytosol)
   Genes: WP_073308141.1

17. Phosphoglycerate mutase, EC 5.4.2.12
   3-Phospho-D-glycerate <-> D-Glycerate 2-phosphate  (cytosol)
   Genes: WP_073310232.1